A KEGG organism pathway
Organism: Actinomarinicola tropica (Prokaryotes > Bacteria > Actinomycetota > Actinomarinicola)
Derived from the reference map by orthology, which does not show that the pathway is active here.

Reaction sequence 1
Step 1: D-Glucose 1-phosphate => dTDP-glucose. dTTP + D-Glucose 1-phosphate <=> Diphosphate + dTDP-glucose (R02328, EC 2.7.7.24). Catalysed by glucose-1-phosphate thymidylyltransferase: GH723_12550.
Step 2: dTDP-glucose => dTDP-4-oxo-6-deoxy-D-glucose. dTDP-glucose <=> dTDP-4-oxo-6-deoxy-D-glucose + H2O (R06513, EC 4.2.1.46). Catalysed by dTDP-glucose 4,6-dehydratase: GH723_12360, rfbB (GH723_12545).
Step 3: dTDP-4-oxo-6-deoxy-D-glucose <=> dTDP-4-dehydro-beta-L-rhamnose (R06514, EC 5.1.3.13). Catalysed by dTDP-4-dehydrorhamnose 3,5-epimerase: GH723_11320.
Step 4: dTDP-4-dehydro-beta-L-rhamnose => dTDP-L-rhamnose. dTDP-L-rhamnose + NADP+ <=> dTDP-4-dehydro-beta-L-rhamnose + NADPH + H+ (R02777, EC 1.1.1.133). Catalysed by dTDP-4-dehydrorhamnose reductase: rfbD (GH723_12540), GH723_15155.

Reaction sequence 2
Step 1: GDP-mannose => GDP-4-dehydro-6-deoxy-D-mannose. GDP-mannose <=> GDP-4-dehydro-6-deoxy-D-mannose + H2O (R00888, EC 4.2.1.47). Catalysed by GDPmannose 4,6-dehydratase: gmd (GH723_12305).
Step 2: GDP-4-dehydro-6-deoxy-D-mannose => GDP-6-deoxy-D-mannose. GDP-6-deoxy-D-mannose + NAD+ <=> GDP-4-dehydro-6-deoxy-D-mannose + NADH + H+ (R03397, EC 1.1.1.281). Catalysed by GDP-4-dehydro-6-deoxy-D-mannose reductase: GH723_12295. Alternatively: GDP-6-deoxy-D-mannose + NADP+ <=> GDP-4-dehydro-6-deoxy-D-mannose + NADPH + H+ (R03399, EC 1.1.1.281). Catalysed by GDP-4-dehydro-6-deoxy-D-mannose reductase: GH723_12295.

Further reactions
UDP-glucose => UDP-glucuronate. UDP-glucose + H2O + 2 NAD+ <=> UDP-glucuronate + 2 NADH + 2 H+ (R00286, EC 1.1.1.22). Catalysed by UDPglucose 6-dehydrogenase: GH723_12365.
CDP-3,6-dideoxy-D-glucose <=> CDP-3,6-dideoxy-D-mannose (R04266, EC 5.1.3.10). Catalysed by CDP-paratose 2-epimerase: GH723_12350.
UDP-2-acetamido-3-amino-2,3-dideoxy-alpha-D-glucuronate => UDP-2,3-diacetamido-2,3-dideoxy-alpha-D-glucuronate. Acetyl-CoA + UDP-2-acetamido-3-amino-2,3-dideoxy-alpha-D-glucuronate <=> CoA + UDP-2,3-diacetamido-2,3-dideoxy-alpha-D-glucuronate (R10100, EC 2.3.1.201). Catalysed by UDP-2-acetamido-3-amino-2,3-dideoxy-glucuronate N-acetyltransferase: GH723_13245.
UDP-N-acetyl-alpha-D-glucosamine <=> UDP-N-acetyl-D-mannosamine (R00420, EC 5.1.3.14). Catalysed by UDP-N-acetylglucosamine 2-epimerase (non-hydrolysing): GH723_13255, GH723_15165.
D-Mannose 1-phosphate <=> GDP-mannose. GTP + D-Mannose 1-phosphate <=> Diphosphate + GDP-mannose (R00885, EC 2.7.7.13). Catalysed by mannose-1-phosphate guanylyltransferase: GH723_12335.
D-Glucose 1-phosphate <=> UDP-glucose. UTP + D-Glucose 1-phosphate <=> Diphosphate + UDP-glucose (R00289, EC 2.7.7.9). Catalysed by UTP--glucose-1-phosphate uridylyltransferase: galU (GH723_13865).
N-Acetyl-alpha-D-glucosamine 1-phosphate => UDP-N-acetyl-alpha-D-glucosamine. UTP + N-Acetyl-alpha-D-glucosamine 1-phosphate <=> Diphosphate + UDP-N-acetyl-alpha-D-glucosamine (R00416, EC 2.7.7.23). Catalysed by bifunctional UDP-N-acetylglucosamine pyrophosphorylase / glucosamine-1-phosphate N-acetyltransferase: GH723_13375.

Name of this pathway: O-Antigen nucleotide sugar biosynthesis - Actinomarinicola tropica
KEGG pathway atq00541
Class: Metabolism > Glycan biosynthesis and metabolism

Modules complete in this genome
dTDP-L-Rha biosynthesis, Glc-1P => dTDP-L-Rha (M00793)
GDP-D-Rha biosynthesis, GDP-Man => GDP-D-Rha (M01018)
